tRNA modification in Scandinavium goeteborgense CCUG 66741

Genome GCF_003935895.2 (Gammaproteobacteria); 43 of 67 orthologous groups present.

- DusA, tRNA-dihydrouridine synthase (COG0042; EC 1.3.1.91): A8O29_RS02830 (WP_110510633.1, 321 aa), A8O29_RS07585 (WP_125354318.1, 315 aa), A8O29_RS21060 (WP_125354120.1, 332 aa)
  (1) 5,6-dihydrouridine(20) in tRNA + NADP(+) = uridine(20) in tRNA + NADPH + H(+). (2) 5,6-dihydrouridine(20) in tRNA + NAD(+) = uridine(20) in tRNA + NADH + H(+)
- MiaA, tRNA A37 N6-isopentenylltransferase MiaA (COG0324; EC 2.5.1.75): A8O29_RS20485 (WP_133461397.1, 316 aa)
  adenosine(37) in tRNA + dimethylallyl diphosphate = N(6)-dimethylallyladenosine(37) in tRNA + diphosphate
- MiaB, tRNA A37 methylthiotransferase MiaB (COG0621; EC 2.8.4.3): A8O29_RS16270 (WP_125355276.1, 477 aa)
  N(6)-dimethylallyladenosine(37) in tRNA + (sulfur carrier)-SH + AH2 + 2 S-adenosyl-L-methionine = 2-methylsulfanyl-N(6)-dimethylallyladenosine(37) in tRNA + (sulfur carrier)-H + 5'-deoxyadenosine + L-methionine + A + S-adenosyl-L-homocysteine + 2 H(+)
- TsaB, tRNA A37 threonylcarbamoyladenosine modification protein TsaB (COG1214): A8O29_RS09480 (WP_125355130.1, 231 aa)
- TsaC, tRNA A37 threonylcarbamoyladenosine synthetase subunit TsaC/SUA5/YrdC (COG0009; EC 2.7.7.87): A8O29_RS00235 (WP_125355832.1, 259 aa), A8O29_RS02725 (WP_125354992.1, 190 aa), A8O29_RS13415 (WP_125354784.1, 206 aa)
  L-threonine + hydrogencarbonate + ATP = L-threonylcarbamoyladenylate + diphosphate + H2O
- TsaD, tRNA A37 threonylcarbamoyltransferase TsaD (COG0533; EC 2.3.1.234): A8O29_RS03845 (WP_125353351.1, 337 aa)
  L-threonylcarbamoyladenylate + adenosine(37) in tRNA = N(6)-L-threonylcarbamoyladenosine(37) in tRNA + AMP + H(+)
- TsaE, tRNA A37 threonylcarbamoyladenosine biosynthesis protein TsaE (COG0802): A8O29_RS20500 (WP_110510937.1, 153 aa)
- TcdA, tRNA A37 threonylcarbamoyladenosine dehydratase (COG1179): A8O29_RS04875 (WP_125352123.1, 268 aa)
- TrmB, tRNA G46 N7-methylase TrmB (COG0220; EC 2.1.1.33): A8O29_RS04235 (WP_110511930.1, 239 aa)
  guanosine(46) in tRNA + S-adenosyl-L-methionine = N(7)-methylguanosine(46) in tRNA + S-adenosyl-L-homocysteine
- TrmD, tRNA G37 N-methylase TrmD (COG0336; EC 2.1.1.228): A8O29_RS05815 (WP_110512057.1, 255 aa)
  guanosine(37) in tRNA + S-adenosyl-L-methionine = N(1)-methylguanosine(37) in tRNA + S-adenosyl-L-homocysteine + H(+)
- MnmA, tRNA U34 2-thiouridine synthase MnmA/TrmU, contains the PP-loop ATPase domain (COG0482; EC 2.8.1.13): A8O29_RS14030 (WP_159464546.1, 368 aa)
  S-sulfanyl-L-cysteinyl-[protein] + uridine(34) in tRNA + AH2 + ATP = 2-thiouridine(34) in tRNA + L-cysteinyl-[protein] + A + AMP + diphosphate + H(+)
- MnmC, tRNA U34 5-methylaminomethyl-2-thiouridine-forming methyltransferase MnmC (COG4121; EC 2.1.1.61): A8O29_RS06870 (WP_168713825.1, 669 aa)
  5-aminomethyl-2-thiouridine(34) in tRNA + S-adenosyl-L-methionine = 5-methylaminomethyl-2-thiouridine(34) in tRNA + S-adenosyl-L-homocysteine + H(+)
- MnmE, tRNA U34 5-carboxymethylaminomethyl modifying GTPase MnmE/TrmE (COG0486): A8O29_RS22550 (WP_125353611.1, 454 aa)
- MnmG, tRNA U34 5-carboxymethylaminomethyl modifying enzyme MnmG/GidA (COG0445): A8O29_RS22430 (WP_125353622.1, 629 aa)
- PcnB, tRNA nucleotidyltransferase/poly(A) polymerase (COG0617; EC 2.7.7.72): A8O29_RS03910 (WP_125353330.1, 415 aa), A8O29_RS18880 (WP_110510816.1, 465 aa)
  a tRNA precursor + 2 CTP + ATP = a tRNA with a 3' CCA end + 3 diphosphate
- QueA, S-adenosylmethionine:tRNA-ribosyltransferase-isomerase (queuine synthetase) (COG0809; EC 2.4.99.17): A8O29_RS17970 (WP_125355344.1, 356 aa)
  7-aminomethyl-7-carbaguanosine(34) in tRNA + S-adenosyl-L-methionine = epoxyqueuosine(34) in tRNA + adenine + L-methionine + 2 H(+)
- QueC, 7-cyano-7-deazaguanine synthase (queuosine biosynthesis) (COG0603; EC 6.3.4.20): A8O29_RS17755 (WP_125355076.1, 231 aa)
  7-carboxy-7-carbaguanine + NH4(+) + 2 ATP = 7-cyano-7-carbaguanine + 2 AMP + 2 diphosphate + 2 H(+)
- QueD, 6-pyruvoyl-tetrahydropterin synthase (COG0720; EC 4.1.2.50): A8O29_RS05010 (WP_110511417.1, 120 aa)
  7,8-dihydroneopterin 3'-triphosphate + H2O = 6-carboxy-5,6,7,8-tetrahydropterin + triphosphate + acetaldehyde + 2 H(+)
- QueE, 7-carboxy-7-deazaguanine synthase NrdG/QueE (COG0602; EC:4.3.99.3): A8O29_RS05005 (WP_125352086.1, 223 aa), A8O29_RS20100 (WP_125355707.1, 154 aa)
  6-carboxy-5,6,7,8-tetrahydropterin + H(+) = 7-carboxy-7-carbaguanine + NH4(+)
- QueFC, NADPH-dependent 7-cyano-7-deazaguanine reductase QueF, C-terminal domain (COG0780; EC 1.7.1.13): A8O29_RS04930 (WP_125352114.1, 281 aa)
  7-aminomethyl-7-carbaguanine + 2 NADP(+) = 7-cyano-7-carbaguanine + 2 NADPH + 3 H(+)
- QueG, Epoxyqueuosine reductase QueG (queuosine biosynthesis) (COG1600; EC 1.17.99.6): A8O29_RS20510 (WP_110510939.1, 379 aa)
  epoxyqueuosine(34) in tRNA + AH2 = queuosine(34) in tRNA + A + H2O
- SelU, tRNA 2-selenouridine synthase SelU, contains rhodanese domain (COG2603; EC 2.5.1.-): A8O29_RS17265 (WP_125353505.1, 356 aa)
- SpoU, tRNA G18 (ribose-2'-O)-methylase SpoU (COG0566; EC 2.1.1.34): A8O29_RS01010 (WP_125354654.1, 270 aa), A8O29_RS05940 (WP_125352795.1, 365 aa), A8O29_RS20435 (WP_110510926.1, 243 aa)
  guanosine(18) in tRNA + S-adenosyl-L-methionine = 2'-O-methylguanosine(18) in tRNA + S-adenosyl-L-homocysteine + H(+)
- TadA, tRNA(Arg) A34 adenosine deaminase TadA (COG0590; EC 3.5.4.33): A8O29_RS06045 (WP_125355255.1, 168 aa), A8O29_RS14645 (WP_125354738.1, 155 aa)
  adenosine(34) in tRNA + H2O + H(+) = inosine(34) in tRNA + NH4(+)
- RluF, tRNA(Tyr)-35 pseudouridylate synthase RluF (COG1187): A8O29_RS07395 (WP_125353638.1, 235 aa), A8O29_RS13400 (WP_110507924.1, 301 aa), A8O29_RS14015 (WP_125353690.1, 218 aa), A8O29_RS21220 (WP_110511073.1, 293 aa)
- Tgt, Queuine/archaeosine tRNA-ribosyltransferase (COG0343; EC 2.4.2.29): A8O29_RS17965 (WP_110511517.1, 375 aa)
  7-aminomethyl-7-carbaguanine + guanosine(34) in tRNA = 7-aminomethyl-7-carbaguanosine(34) in tRNA + guanine
- TilS, tRNA(Ile)-lysidine synthase TilS/MesJ or tRNA-C32 2-thiocytidine synthase TtcA (COG0037; EC 6.3.4.19;EC 2.8.1.-): A8O29_RS12770 (WP_125353923.1, 311 aa), A8O29_RS18665 (WP_125352711.1, 433 aa)
  cytidine(34) in tRNA(Ile2) + L-lysine + ATP = lysidine(34) in tRNA(Ile2) + AMP + diphosphate + H(+)
- TmcA, tRNA(Met) C34 N-acetyltransferase TmcA (COG1444; EC 2.3.1.193): A8O29_RS06430 (WP_275942425.1, 666 aa)
  cytidine(34) in elongator tRNA(Met) + acetyl-CoA + ATP + H2O = N(4)-acetylcytidine(34) in elongator tRNA(Met) + ADP + phosphate + CoA + H(+)
- Trm4, tRNA-C34 or C48 C5-methylase Trm4/Trm9 (COG0144; EC:2.1.1.229;EC 2.1.1.-): A8O29_RS02695 (WP_125354996.1, 429 aa), A8O29_RS09330 (WP_246316668.1, 463 aa)
  5-(carboxymethyl)uridine(34) in tRNA + S-adenosyl-L-methionine = 5-(2-methoxy-2-oxoethyl)uridine(34) in tRNA + S-adenosyl-L-homocysteine
- Trm7, tRNA-C32/G34 (ribose-2'-O)-methylase Trm7 (COG0293; EC 2.1.1.205): A8O29_RS03210 (WP_110510564.1, 209 aa)
  cytidine(32)/guanosine(34) in tRNA + 2 S-adenosyl-L-methionine = 2'-O-methylcytidine(32)/2'-O-methylguanosine(34) in tRNA + 2 S-adenosyl-L-homocysteine + 2 H(+)
- TrmA, tRNA/tmRNA/rRNA uracil-C5-methylase, TrmA/RlmC/RlmD family (COG2265; EC 2.1.1.35;EC 2.1.1.189;EC 2.1.1.190): A8O29_RS04980 (WP_125352094.1, 432 aa), A8O29_RS15280 (WP_125353847.1, 375 aa), A8O29_RS21945 (WP_159466058.1, 366 aa)
  uridine(54) in tRNA + S-adenosyl-L-methionine = 5-methyluridine(54) in tRNA + S-adenosyl-L-homocysteine + H(+); uridine(747) in 23S rRNA + S-adenosyl-L-methionine = 5-methyluridine(747) in 23S rRNA + S-adenosyl-L-homocysteine + H(+); uridine(1939) in 23S rRNA + S-adenosyl-L-methionine = 5-methyluridine(1939) in 23S rRNA + S-adenosyl-L-homocysteine + H(+)
- TrmJ, tRNA-C32,U32 (ribose-2'-O)-methylase TrmJ or a related methyltransferase (COG0565; EC 2.1.1.200): A8O29_RS06120 (WP_125355245.1, 242 aa), A8O29_RS19550 (WP_125354021.1, 228 aa)
  (1) cytidine(32) in tRNA + S-adenosyl-L-methionine = 2'-O-methylcytidine(32) in tRNA + S-adenosyl-L-homocysteine + H(+). (2) uridine(32) in tRNA + S-adenosyl-L-methionine = 2'-O-methyluridine(32) in tRNA + S-adenosyl-L-homocysteine + H(+)
- Dcm, tRNA-C38 C5-methylase DNMT2/TRDMT1 (COG0270; EC 2.1.1.204): A8O29_RS08385 (WP_125351971.1, 473 aa)
  cytidine(38) in tRNA + S-adenosyl-L-methionine = 5-methylcytidine(38) in tRNA + S-adenosyl-L-homocysteine + H(+)
- CmoM, tRNA-U34 5-carboxymethoxyuridine methylase CmoM (COG2227; EC:2.1.1.-): A8O29_RS07260 (WP_125353660.1, 243 aa)
- TapT, tRNA-U47 aminocarboxypropyltransferase TapT (COG1187; EC:2.5.1.25): A8O29_RS07395 (WP_125353638.1, 235 aa), A8O29_RS13400 (WP_110507924.1, 301 aa), A8O29_RS14015 (WP_125353690.1, 218 aa), A8O29_RS21220 (WP_110511073.1, 293 aa)
  a uridine in tRNA + S-adenosyl-L-methionine = a 3-[(3S)-3-amino-3-carboxypropyl]uridine in tRNA + S-methyl-5'-thioadenosine + H(+)
- TrmL, tRNA(Leu) C34 or U34 (ribose-2'-O)-methylase TrmL, contains SPOUT domain (COG0219; EC 2.1.1.207): A8O29_RS01210 (WP_125354680.1, 156 aa)
  (1) cytidine(34) in tRNA + S-adenosyl-L-methionine = 2'-O-methylcytidine(34) in tRNA + S-adenosyl-L-homocysteine + H(+). (2) 5-carboxymethylaminomethyluridine(34) in tRNA(Leu) + S-adenosyl-L-methionine = 5-carboxymethylaminomethyl-2'-O-methyluridine(34) in tRNA(Leu) + S-adenosyl-L-homocysteine + H(+)
- TrmN6, tRNA1(Val) A37 N6-methylase TrmN6 (COG4123; EC 2.1.1.223): A8O29_RS05965 (WP_125355268.1, 245 aa)
  adenosine(37) in tRNA1(Val) + S-adenosyl-L-methionine = N(6)-methyladenosine(37) in tRNA1(Val) + S-adenosyl-L-homocysteine + H(+)
- TrmO, tRNA (Thr-GGU) A37 N6-methylase (COG1720; EC 2.1.1.-): A8O29_RS18630 (WP_125352719.1, 235 aa)
- TrmR, tRNA 5-hydroxyU34 O-methylase TrmR/YrrM (COG4122; EC 2.1.1.-): A8O29_RS12250 (WP_125352209.1, 219 aa)
- Trm14, tRNA-G6 N2-methylase Trm14 (COG0116; EC 2.1.1.256): A8O29_RS14785 (WP_125355625.1, 701 aa)
  guanosine(6) in tRNA + S-adenosyl-L-methionine = N(2)-methylguanosine(6) in tRNA + S-adenosyl-L-homocysteine + H(+)
- TruA, tRNA-U38,U39,U40 pseudouridine synthase TruA (COG0101; EC 5.4.99.12): A8O29_RS06910 (WP_110509185.1, 270 aa)
  uridine(38/39/40) in tRNA = pseudouridine(38/39/40) in tRNA
- TruB, tRNA-U55 pseudouridine synthase TruB (COG0130; EC 5.4.99.25): A8O29_RS03290 (WP_125352439.1, 314 aa)
  uridine(55) in tRNA = pseudouridine(55) in tRNA
- TruD, tRNA(Glu) U13 pseudouridine synthase TruD (COG0585; EC 5.4.99.27): A8O29_RS05075 (WP_110511405.1, 349 aa)
  uridine(13) in tRNA = pseudouridine(13) in tRNA
Not found in this genome: MiaE (COG4445), Bud32 (COG3642), Pcc1 (COG2892), Trm11 (COG1041), CCA1 (COG1746), Cgi121 (COG1617), Gcd14 (COG2519), Pus10 (COG1258), SEN2 (COG1676), Tan1 (COG1818), Thg1 (COG4021), TiaS (COG1571), TmcAL (COG1323), Trl1 (COG5324), Trm5 (COG2520), TrmFO (COG1206), CmoB (COG0500), TrmK (COG2384), TrmY (COG1901), Trm1 (COG1867), Trm10 (COG2419), Tyw1 (COG0731), Tyw3 (COG1590),  (COG2117)
